Organism: Amaricoccus macauensis. Proteins placed by automatic annotation (unreviewed entries).

Other members. Genes: HNP73_002872 (A0A840SQT6)

Pathway: L-phenylalanine degradation (amino-acid degradation) in Amaricoccus macauensis.
